# CG7509
Organism: Drosophila melanogaster

Receptors in cell-cell communication lists:
ItgaPS4 (Integrin alpha-PS4): listed by FlyPhoneDB2; other; moderate rank; prediction